# Citrate cycle (TCA cycle) - Aspergillus nidulans
KEGG pathway ani00020
Organism: Aspergillus nidulans (Eukaryotes > Fungi > Ascomycetes > Eurotiomycetes)
The steps and any description are KEGG's general ones. This genome's genes are matched to them by orthology.
Class: Metabolism > Carbohydrate metabolism

The citrate cycle (TCA cycle, Krebs cycle) is an important aerobic pathway for the final steps of the oxidation of carbohydrates and fatty acids. The cycle starts with acetyl-CoA, the activated form of acetate, derived from glycolysis and pyruvate oxidation for carbohydrates and from beta oxidation of fatty acids. The two-carbon acetyl group in acetyl-CoA is transferred to the four-carbon compound of oxaloacetate to form the six-carbon compound of citrate. In a series of reactions two carbons in citrate are oxidized to CO2 and the reaction pathway supplies NADH for use in the oxidative phosphorylation and other metabolic processes. The pathway also supplies important precursor metabolites including 2-oxoglutarate. At the end of the cycle the remaining four-carbon part is transformed back to oxaloacetate. According to the genome sequence data, many organisms seem to lack genes for the full cycle, but contain genes for specific segments.

Citrate cycle, first carbon oxidation, oxaloacetate => 2-oxoglutarate (module M00010, complete in this genome)
1) Oxaloacetate + Acetyl-CoA <=> Citrate. Citrate + CoA <=> Acetyl-CoA + H2O + Oxaloacetate (R00351, EC 2.3.3.1, 2.3.3.5). Catalysed by citrate synthase: ANIA_06650, ANIA_08275, ANIA_10973.
2) Citrate <=> Isocitrate. Citrate <=> cis-Aconitate + H2O (R01325, EC 4.2.1.3). Catalysed by aconitate hydratase: ANIA_05300, ANIA_05525. Then: Isocitrate <=> cis-Aconitate + H2O (R01900, EC 4.2.1.3). Catalysed by aconitate hydratase: ANIA_05300, ANIA_05525. Alternatively: Citrate <=> Isocitrate (R01324, EC 4.2.1.3). Catalysed by aconitate hydratase: ANIA_05300, ANIA_05525.
3) Isocitrate => 2-Oxoglutarate. Isocitrate + NADP+ <=> Oxalosuccinate + NADPH + H+ (R01899, EC 1.1.1.42). Catalysed by isocitrate dehydrogenase: ANIA_02999. Then: Oxalosuccinate <=> 2-Oxoglutarate + CO2 (R00268, EC 1.1.1.42). Catalysed by isocitrate dehydrogenase: ANIA_02999. Alternatively: Isocitrate + NADP+ <=> 2-Oxoglutarate + CO2 + NADPH + H+ (R00267, EC 1.1.1.42). Catalysed by isocitrate dehydrogenase: ANIA_02999. Alternatively: Isocitrate + NAD+ <=> 2-Oxoglutarate + CO2 + NADH + H+ (R00709, EC 1.1.1.41). Catalysed by isocitrate dehydrogenase (NAD+): ANIA_01003, ANIA_05790.

Citrate cycle (TCA cycle, Krebs cycle) (module M00009, partly present)
1) Acetyl-CoA + Oxaloacetate <=> Citrate. Reaction R00351 (ANIA_06650, ANIA_08275, ANIA_10973), as in step 1 of module M00010.
2) Citrate <=> Isocitrate. Reaction R01325 (ANIA_05300, ANIA_05525), as in step 2 of module M00010. Then: Reaction R01900 (ANIA_05300, ANIA_05525), as in step 2 of module M00010. Alternatively: Reaction R01324 (ANIA_05300, ANIA_05525), as in step 2 of module M00010.
3) Isocitrate => 2-Oxoglutarate. Reaction R01899 (ANIA_02999), as in step 3 of module M00010. Then: Reaction R00268 (ANIA_02999), as in step 3 of module M00010. Alternatively: Reaction R00267 (ANIA_02999), as in step 3 of module M00010. Alternatively: Reaction R00709 (ANIA_01003, ANIA_05790), as in step 3 of module M00010.
4) 2-Oxoglutarate + Enzyme N6-(lipoyl)lysine => [Dihydrolipoyllysine-residue succinyltransferase] S-succinyldihydrolipoyllysine. 2-Oxoglutarate + Thiamin diphosphate <=> 3-Carboxy-1-hydroxypropyl-ThPP + CO2 (R00621, EC 1.2.4.2). Catalysed by 2-oxoglutarate dehydrogenase E1 component: ANIA_05571. Then: 3-Carboxy-1-hydroxypropyl-ThPP + Enzyme N6-(lipoyl)lysine <=> [Dihydrolipoyllysine-residue succinyltransferase] S-succinyldihydrolipoyllysine + Thiamin diphosphate (R03316, EC 1.2.4.2). Catalysed by 2-oxoglutarate dehydrogenase E1 component: ANIA_05571. Alternatively: 2-Oxoglutarate + Enzyme N6-(lipoyl)lysine <=> [Dihydrolipoyllysine-residue succinyltransferase] S-succinyldihydrolipoyllysine + CO2 (R01700, EC 1.2.4.2). Catalysed by 2-oxoglutarate dehydrogenase E1 component: ANIA_05571.
5) [Dihydrolipoyllysine-residue succinyltransferase] S-succinyldihydrolipoyllysine <=> Succinyl-CoA + Enzyme N6-(dihydrolipoyl)lysine. Succinyl-CoA + Enzyme N6-(dihydrolipoyl)lysine <=> CoA + [Dihydrolipoyllysine-residue succinyltransferase] S-succinyldihydrolipoyllysine (R02570, EC 2.3.1.61). Catalysed by 2-oxoglutarate dehydrogenase E2 component (dihydrolipoamide succinyltransferase): ANIA_03466.
6) Enzyme N6-(dihydrolipoyl)lysine <=> Enzyme N6-(lipoyl)lysine. Reaction R07618. No gene is listed for this step.
7) Succinyl-CoA <=> Succinate. GTP + Succinate + CoA <=> GDP + Orthophosphate + Succinyl-CoA (R00432, EC 6.2.1.4). Catalysed by succinyl-CoA synthetase alpha subunit: ANIA_01193, ANIA_02295; succinyl-CoA synthetase beta subunit: ANIA_07000. Alternatively: ITP + Succinate + CoA <=> IDP + Orthophosphate + Succinyl-CoA (R00727, EC 6.2.1.4). Catalysed by succinyl-CoA synthetase alpha subunit: ANIA_01193, ANIA_02295; succinyl-CoA synthetase beta subunit: ANIA_07000.
8) Succinate <=> Fumarate. Quinone + Succinate <=> Hydroquinone + Fumarate (R02164, EC 1.3.5.1). Catalysed by succinate dehydrogenase (ubiquinone) flavoprotein subunit: ANIA_02916; succinate dehydrogenase (ubiquinone) iron-sulfur subunit: ANIA_02332; succinate dehydrogenase (ubiquinone) cytochrome b560 subunit: ANIA_08793; succinate dehydrogenase (ubiquinone) membrane anchor subunit: ANIA_00896.
9) Fumarate <=> (S)-Malate. (S)-Malate <=> Fumarate + H2O (R01082, EC 4.2.1.2). Catalysed by fumarate hydratase, class II: ANIA_08707.
10) (S)-Malate <=> Oxaloacetate. (S)-Malate + NAD+ <=> Oxaloacetate + NADH + H+ (R00342, EC 1.1.1.37). Catalysed by malate dehydrogenase: ANIA_05031, ANIA_06499, ANIA_06717.

Further reactions
* Pyruvate + Thiamin diphosphate => 2-(alpha-Hydroxyethyl)thiamine diphosphate. Pyruvate + Thiamin diphosphate <=> 2-(alpha-Hydroxyethyl)thiamine diphosphate + CO2 (R00014, EC 1.2.4.1). Catalysed by pyruvate dehydrogenase E1 component subunit alpha: ANIA_05162; pyruvate dehydrogenase E1 component subunit beta: ANIA_09403.
* 2-(alpha-Hydroxyethyl)thiamine diphosphate + Enzyme N6-(lipoyl)lysine <=> [Dihydrolipoyllysine-residue acetyltransferase] S-acetyldihydrolipoyllysine + Thiamin diphosphate (R03270, EC 1.2.4.1). Catalysed by pyruvate dehydrogenase E1 component subunit alpha: ANIA_05162; pyruvate dehydrogenase E1 component subunit beta: ANIA_09403.
* [Dihydrolipoyllysine-residue acetyltransferase] S-acetyldihydrolipoyllysine <=> Acetyl-CoA + Enzyme N6-(dihydrolipoyl)lysine. Acetyl-CoA + Enzyme N6-(dihydrolipoyl)lysine <=> CoA + [Dihydrolipoyllysine-residue acetyltransferase] S-acetyldihydrolipoyllysine (R02569, EC 2.3.1.12). Catalysed by pyruvate dehydrogenase E2 component (dihydrolipoyllysine-residue acetyltransferase): ANIA_06708.
* Acetyl-CoA + Oxaloacetate <=> Citrate. ATP + Citrate + CoA <=> ADP + Orthophosphate + Acetyl-CoA + Oxaloacetate (R00352, EC 2.3.3.8). Catalysed by ATP citrate (pro-S)-lyase: ANIA_02435, ANIA_02436.
* Oxaloacetate => Phosphoenolpyruvate. ATP + Oxaloacetate <=> ADP + Phosphoenolpyruvate + CO2 (R00341, EC 4.1.1.49). Catalysed by phosphoenolpyruvate carboxykinase (ATP): ANIA_01918.
* Pyruvate => Oxaloacetate. ATP + Pyruvate + HCO3- <=> ADP + Orthophosphate + Oxaloacetate (R00344, EC 6.4.1.1). Catalysed by pyruvate carboxylase: ANIA_04462.

Compounds on the reference map, across all species
Pyruvate; Acetyl-CoA; 2-Oxoglutarate; Oxaloacetate; Succinate; Thiamin diphosphate; Phosphoenolpyruvate; Succinyl-CoA; Fumarate; (S)-Malate; Citrate; Isocitrate; cis-Aconitate; 2-(alpha-Hydroxyethyl)thiamine diphosphate; Oxalosuccinate; 3-Carboxy-1-hydroxypropyl-ThPP; Enzyme N6-(lipoyl)lysine; Enzyme N6-(dihydrolipoyl)lysine; [Dihydrolipoyllysine-residue succinyltransferase] S-succinyldihydrolipoyllysine; [Dihydrolipoyllysine-residue acetyltransferase] S-acetyldihydrolipoyllysine

Modules complete in this genome
* Citrate cycle, first carbon oxidation, oxaloacetate => 2-oxoglutarate (M00010)
* Gluconeogenesis, oxaloacetate => fructose-6P (M00003)

Related pathways
* Glycolysis / Gluconeogenesis; Ascorbate and aldarate metabolism; Fatty acid biosynthesis; Fatty acid elongation; Fatty acid degradation; Oxidative phosphorylation; Arginine biosynthesis; Alanine, aspartate and glutamate metabolism; Valine, leucine and isoleucine degradation; Tyrosine metabolism; D-Amino acid metabolism; Glyoxylate and dicarboxylate metabolism
